AMP biosynthesis via de novo pathway in Tepidicaulis marinus

Class: Purine metabolism. Proteins placed by automatic annotation (unreviewed entries).

Sub-pathway: AMP from IMP
Step 1 of 2: adenylosuccinate synthase (EC 6.3.4.4). Genes: purA (M2A_2939, A0A081BEH2)
  IMP + L-aspartate + GTP = N(6)-(1,2-dicarboxyethyl)-AMP + GDP + phosphate + 2 H(+) [RHEA:15753]
Step 2 of 2: adenylosuccinate lyase (EC 4.3.2.2). Genes: M2A_1197 (A0A081B9I0)
  (2S)-2-[5-amino-1-(5-phospho-beta-D-ribosyl)imidazole-4-carboxamido]succinate = 5-amino-1-(5-phospho-beta-D-ribosyl)imidazole-4-carboxamide + fumarate [RHEA:23920]
  N(6)-(1,2-dicarboxyethyl)-AMP = fumarate + AMP [RHEA:16853]
